xyloglucan biosynthesis

Organism: Zea mays M37W
Source: MaizeGDB_E2P2_M37W E2P2 pathway table (computationally predicted pathway/genome database)

Reactions in order:
1. UDP-α-D-glucose + a 1,4-β-D-glucan => a 1,4-β-D-glucan + UDP (EC 2.4.1.168; RXN-12419)
   no enzyme is linked to this step in the database
2. a 1,4-β-D-glucan + UDP-α-D-xylose => a GXGG xylogulcan + UDP (EC 2.4.2.39; RXN-9461)
   enzyme: xyloglucan 6-xylosyltransferase, encoded by Zm00032ab014640, Zm00032ab015040, Zm00032ab061200, Zm00032ab098320, Zm00032ab126690, Zm00032ab149270, Zm00032ab149280, Zm00032ab156020, Zm00032ab157940, Zm00032ab176090, Zm00032ab195570, Zm00032ab204330, Zm00032ab204350, Zm00032ab204370, Zm00032ab221230, Zm00032ab250830, Zm00032ab278860, Zm00032ab278870, Zm00032ab305320, Zm00032ab325700, Zm00032ab325710, Zm00032ab328150, Zm00032ab363060, Zm00032ab386250, Zm00032ab406700, Zm00032ab413050, Zm00032ab413060, Zm00032ab413100, Zm00032ab413500, Zm00032ab424500, Zm00032ab424520, Zm00032ab424550, Zm00032ab424560, Zm00032ab424830, Zm00032ab424840, Zm00032ab424940, Zm00032ab424950, Zm00032ab431170, Zm00032ab446040, Zm00032ab447660, Zm00032ab452640, Zm00032ab457550, Zm00032ab457560
3. a GXGG xylogulcan + 2 UDP-α-D-xylose => an XXXG xylogulcan + 2 UDP + 2 H+ (EC 2.4.2.39; RXN-12415)
   no enzyme is linked to this step in the database
4. UDP-α-D-galactose + an XXXG xylogulcan => an XXLG xylogulcan + UDP (RXN-9462)
   no enzyme is linked to this step in the database
5. UDP-α-D-galactose + an XXLG xylogulcan => an XLLG xylogulcan + UDP (RXN-12418)
   no enzyme is linked to this step in the database
6. GDP-β-L-fucose + an XLLG xylogulcan => an XLFG xylogulcan + GDP + H+ (EC 2.4.1; RXN-9463)
   no enzyme is linked to this step in the database

Genes (43): Zm00032ab014640, Zm00032ab015040, Zm00032ab061200, Zm00032ab098320, Zm00032ab126690, Zm00032ab149270, Zm00032ab149280, Zm00032ab156020, Zm00032ab157940, Zm00032ab176090, Zm00032ab195570, Zm00032ab204330, Zm00032ab204350, Zm00032ab204370, Zm00032ab221230, Zm00032ab250830, Zm00032ab278860, Zm00032ab278870, Zm00032ab305320, Zm00032ab325700, Zm00032ab325710, Zm00032ab328150, Zm00032ab363060, Zm00032ab386250, Zm00032ab406700, Zm00032ab413050, Zm00032ab413060, Zm00032ab413100, Zm00032ab413500, Zm00032ab424500, Zm00032ab424520, Zm00032ab424550, Zm00032ab424560, Zm00032ab424830, Zm00032ab424840, Zm00032ab424940, Zm00032ab424950, Zm00032ab431170, Zm00032ab446040, Zm00032ab447660, Zm00032ab452640, Zm00032ab457550, Zm00032ab457560

Identifier: PWY-5936
Pathway class: Polysaccharide Biosynthesis
Evidence in the reference record: experimental
References: PMID 17011813, 12837954, 12032363

Summary (from the reference record of this pathway):
General Background Xyloglucan is the major component of the hemicellulose in cell walls of dicotyledon type I and non-graminaceous monocotyledons plants. It also exists in some seeds of trees growing in the tropical zone. Xyloglucan interacts with cellulose microfibrils via hydrogen bonds to form a structural network that is assumed to play a key role in cell wall integrity. Cross-linking between the xyloglucan chains is a major factor in the stability of the resulting three-dimensional matrix. Xyloglucan has a backbone of β-1,4-linked glucose residues, most of which are substituted in C-6 by α-D-xylosyl residues [PMID 8252539]. Some of the xylosyl residues are further substituted by (1,2)-β-D-galactosyl residues, and some of the galactosyl residues are capped by (1,2)-α-L-fucose [PMID 12837954, 17011813]. A common terminology uses G for basic non-substituted glucosyl units within a xylosylglycan, X for glucose residues substituted by α-D-xylose, L for glucose residues substituted by α-D-xylose and β-D-galactose, and F for glucose residues substituted by α-D-xylose, β-D-galactose and α-L-fucose. Fucosyl residues are typically absent from seed xyloglucans but present on the xyloglucans in the vegatative portions of the same plant. Most xylosylglucans consist of repeating heptasaccharide XXXG units. The average molecular weight of xyloglucan is more than 50 000. About This Pathway The biosynthesis of xyloglucan is still not well understood. It is well established that xyloglucan is assembled within Golgi stacks and transported in Golgi-derived vesicles to the cell wall. The glucan synthase that is involved in xyloglucan synthesis is likely encoded by AT3G28180 gene, characterized from Nasturtium and Arabidopsis [PMID 17488821]. Three xyloglucan 6-xylosyltransferase enzymes that catalyze the transfer of xylose from UDP-α-D-xylose onto β(1,4)-linked glucan chains have been reported from Arabidopsis thaliana [PMID 12032363, 16982611, 18557833]. Two of the enzymes (AT3G62720 and AT4G02500) were shown to preferentially add one xylose to unsubstituted glucans at the second position from the non-reducing end. When using cellohexaose (GGGGGG), the preferred substrate, the enzymes produced mostly GGXGGG, with GGXXGG also formed after long incubations with a high substrate ratio [PMID 16982611]. While the activity of the third enzyme, AT1G74380, has not been well characterized, it has been shown that a mutant lacking it shows a reduced xyloglucan content [PMID 18557833]. A xyloglucan galactosyltransferase (AT2G20370) that attaches an α-L-D-galactose residue specifically to the third xylose residue within the XXXG core structure has been reported from Arabidopsis [PMID 12837954]. Other galactosyltransferases may be necessary for galactosylation of other opsitions [PMID 15020758]. Finally, the Arabidopsis xyloglucan α-1,2-fucosyltransferase (AT2G03220) that attaches an α-L-fucose residue to the third xylose residue within the XXXG core structure has been identified and characterized [PMID 11854459].
